Biotin biosynthesis in Candidatus Pantoea deserta

Class: Cofactor biosynthesis. Proteins placed by automatic annotation (unreviewed entries).

Sub-pathway: 7,8-diaminononanoate from 8-amino-7-oxononanoate (SAM route)
Step 1 of 1: adenosylmethionine--8-amino-7-oxononanoate transaminase (EC 2.6.1.62). Genes: bioA (BBB56_04720, A0A3N4P543)
  (8S)-8-amino-7-oxononanoate + S-adenosyl-L-methionine = S-adenosyl-4-methylsulfanyl-2-oxobutanoate + (7R,8S)-7,8-diammoniononanoate [RHEA:16861]

Sub-pathway: biotin from 7,8-diaminononanoate
Step 1 of 2: dethiobiotin synthase (EC 6.3.3.3). Genes: bioD (BBB56_16970, A0A3N4NYF3), bioD (BBB56_04740, A0A3N4P658)
  (7R,8S)-7,8-diammoniononanoate + CO2 + ATP = (4R,5S)-dethiobiotin + ADP + phosphate + 3 H(+) [RHEA:15805]
Step 2 of 2: biotin synthase (EC 2.8.1.6). Genes: bioB (BBB56_04725, A0A3N4P553)
  (4R,5S)-dethiobiotin + (sulfur carrier)-SH + 2 reduced [2Fe-2S]-[ferredoxin] + 2 S-adenosyl-L-methionine = (sulfur carrier)-H + biotin + 2 5'-deoxyadenosine + 2 L-methionine + 2 oxidized [2Fe-2S]-[ferredoxin] [RHEA:22060]

Not placed at a step:
Member: enoyl-[acyl-carrier-protein] reductase (NADH) (EC 1.3.1.9). Genes: fabI (BBB56_07505, A0A3N4P4T4)
  a 2,3-saturated acyl-[ACP] + NAD(+) = a (2E)-enoyl-[ACP] + NADH + H(+) [RHEA:10240]
Member: malonyl-[acyl-carrier protein] O-methyltransferase (EC 2.1.1.197). Genes: bioC (BBB56_04735, A0A3N4P6G4)
  malonyl-[ACP] + S-adenosyl-L-methionine = malonyl-[ACP] methyl ester + S-adenosyl-L-homocysteine [RHEA:17105]
Member: 8-amino-7-oxononanoate synthase (EC 2.3.1.47). Genes: bioF (BBB56_04730, A0A3N4PW86)
  6-carboxyhexanoyl-[ACP] + L-alanine + H(+) = (8S)-8-amino-7-oxononanoate + holo-[ACP] + CO2 [RHEA:42288]
Member: pimeloyl-[acyl-carrier protein] methyl ester esterase (EC 3.1.1.85). Genes: bioH (BBB56_09095, A0A3N4NZS3)
  6-carboxyhexanoyl-[ACP] methyl ester + H2O = 6-carboxyhexanoyl-[ACP] + methanol + H(+) [RHEA:42700]
